Coenzyme metabolism > tetrahydrofolate metabolism
Solanum lycopersicum, MapMan bin assignment (PLAZA 5.0)

Identifier: 7.5
Parent bin: Coenzyme metabolism
Child terms with annotated genes: Coenzyme metabolism > tetrahydrofolate metabolism > p-aminobenzoate biosynthesis (3); Coenzyme metabolism > tetrahydrofolate metabolism > pterin biosynthesis (5); Coenzyme metabolism > tetrahydrofolate metabolism > bifunctional dihydropterin diphosphokinase and dihydropteroate synthase (1); Coenzyme metabolism > tetrahydrofolate metabolism > dihydrofolate synthetase (1); Coenzyme metabolism > tetrahydrofolate metabolism > dihydrofolate reductase (1); Coenzyme metabolism > tetrahydrofolate metabolism > folyl-polyglutamate synthetase (2); Coenzyme metabolism > tetrahydrofolate metabolism > tetrahydrofolate (THF) interconversions (8); Coenzyme metabolism > tetrahydrofolate metabolism > gamma-glutamyl hydrolase (GGH) (3); Coenzyme metabolism > tetrahydrofolate metabolism > tetrahydrofolate deformylase (PURU) (2)

Coenzyme metabolism > tetrahydrofolate metabolism > p-aminobenzoate biosynthesis (3):
LOC543912, LOC778238, LOC101261729

Coenzyme metabolism > tetrahydrofolate metabolism > pterin biosynthesis (5):
- GCH1 (GTP cyclohydrolase 1)
- LOC101246816 (nudix hydrolase 1)
- LOC101265208 (uncharacterized LOC101265208)
- LOC544263 (dihydroneopterin aldolase)
- Solyc03g150121.1

Coenzyme metabolism > tetrahydrofolate metabolism > bifunctional dihydropterin diphosphokinase and dihydropteroate synthase (1):
- Solyc05g012090.4

Coenzyme metabolism > tetrahydrofolate metabolism > dihydrofolate synthetase (1):
LOC101257178

Coenzyme metabolism > tetrahydrofolate metabolism > dihydrofolate reductase (1):
LOC101267455

Coenzyme metabolism > tetrahydrofolate metabolism > folyl-polyglutamate synthetase (2):
LOC101250507, Solyc04g016550.4

Coenzyme metabolism > tetrahydrofolate metabolism > tetrahydrofolate (THF) interconversions (8):
- LOC101258003 (bifunctional protein FolD 4, chloroplastic)
- LOC543718 (5-formyltetrahydrofolate cycloligase)
- LOC101255258 (methylenetetrahydrofolate reductase (NADH) 2)
- LOC101261413 (probable methylenetetrahydrofolate reductase (NADH))
- LOC101249350 (5-formyltetrahydrofolate cyclo-ligase-like protein COG0212)
- LOC101265950 (formate--tetrahydrofolate ligase)
- LOC101245680 (bifunctional protein FolD 1, mitochondrial)
- LOC101249506 (bifunctional protein FolD 2)

Coenzyme metabolism > tetrahydrofolate metabolism > gamma-glutamyl hydrolase (GGH) (3):
GGH1, GGH3, Solyc10g007410.4

Coenzyme metabolism > tetrahydrofolate metabolism > tetrahydrofolate deformylase (PURU) (2):
- LOC101251299 (formyltetrahydrofolate deformylase 1, mitochondrial-like)
- Solyc08g078490.4
